Purine metabolism - Asaia bogorensis
KEGG pathway abg00230
Organism: Asaia bogorensis (Prokaryotes > Bacteria > Alphaproteobacteria > Asaia)
Projected from a reference pathway through KEGG orthologs, so not all of it need apply to this organism.
Class: Metabolism > Nucleotide metabolism

[De novo purine biosynthesis, PRPP + glutamine => IMP (module M00048, complete in this genome)]
(1) 5-Phospho-alpha-D-ribose 1-diphosphate + L-Glutamine => 5-Phosphoribosylamine. 5-Phosphoribosylamine + Diphosphate + L-Glutamate <=> L-Glutamine + 5-Phospho-alpha-D-ribose 1-diphosphate + H2O (R01072, EC 2.4.2.14). Catalysed by amidophosphoribosyltransferase: purF (Asbog_01368).
(2) 5-Phosphoribosylamine => 5'-Phosphoribosylglycinamide. ATP + 5-Phosphoribosylamine + Glycine <=> ADP + Orthophosphate + 5'-Phosphoribosylglycinamide (R04144, EC 6.3.4.13). Catalysed by phosphoribosylamine---glycine ligase: purD (Asbog_00830).
(3) 5'-Phosphoribosylglycinamide => 5'-Phosphoribosyl-N-formylglycinamide. 10-Formyltetrahydrofolate + 5'-Phosphoribosylglycinamide <=> Tetrahydrofolate + 5'-Phosphoribosyl-N-formylglycinamide (R04325, EC 2.1.2.2). Catalysed by phosphoribosylglycinamide formyltransferase 1: purN (Asbog_01739).
(4) 5'-Phosphoribosyl-N-formylglycinamide => 2-(Formamido)-N1-(5'-phosphoribosyl)acetamidine. ATP + 5'-Phosphoribosyl-N-formylglycinamide + L-Glutamine + H2O <=> ADP + Orthophosphate + 2-(Formamido)-N1-(5'-phosphoribosyl)acetamidine + L-Glutamate (R04463, EC 6.3.5.3). Catalysed by phosphoribosylformylglycinamidine synthase subunit PurS: Asbog_01598; phosphoribosylformylglycinamidine synthase subunit PurQ / glutaminase: Asbog_01596; phosphoribosylformylglycinamidine synthase subunit PurL: Asbog_01595.
(5) 2-(Formamido)-N1-(5'-phosphoribosyl)acetamidine => Aminoimidazole ribotide. ATP + 2-(Formamido)-N1-(5'-phosphoribosyl)acetamidine <=> ADP + Orthophosphate + Aminoimidazole ribotide (R04208, EC 6.3.3.1). Catalysed by phosphoribosylformylglycinamidine cyclo-ligase: purM (Asbog_01738).
(6) Aminoimidazole ribotide => 5-Carboxyamino-1-(5-phospho-D-ribosyl)imidazole. ATP + Aminoimidazole ribotide + HCO3- <=> ADP + Orthophosphate + 5-Carboxyamino-1-(5-phospho-D-ribosyl)imidazole (R07404, EC 6.3.4.18). Catalysed by 5-(carboxyamino)imidazole ribonucleotide synthase: purK (Asbog_01453).
(7) 5-Carboxyamino-1-(5-phospho-D-ribosyl)imidazole <=> 1-(5-Phospho-D-ribosyl)-5-amino-4-imidazolecarboxylate (R07405, EC 5.4.99.18). Catalysed by 5-(carboxyamino)imidazole ribonucleotide mutase: purE (Asbog_01452).
(8) 1-(5-Phospho-D-ribosyl)-5-amino-4-imidazolecarboxylate <=> 1-(5'-Phosphoribosyl)-5-amino-4-(N-succinocarboxamide)-imidazole. ATP + 1-(5-Phospho-D-ribosyl)-5-amino-4-imidazolecarboxylate + L-Aspartate <=> ADP + Orthophosphate + 1-(5'-Phosphoribosyl)-5-amino-4-(N-succinocarboxamide)-imidazole (R04591, EC 6.3.2.6). Catalysed by phosphoribosylaminoimidazole-succinocarboxamide synthase: purC (Asbog_01599).
(9) 1-(5'-Phosphoribosyl)-5-amino-4-(N-succinocarboxamide)-imidazole <=> 1-(5'-Phosphoribosyl)-5-amino-4-imidazolecarboxamide. 1-(5'-Phosphoribosyl)-5-amino-4-(N-succinocarboxamide)-imidazole <=> Fumarate + 1-(5'-Phosphoribosyl)-5-amino-4-imidazolecarboxamide (R04559, EC 4.3.2.2). Catalysed by adenylosuccinate lyase: purB (Asbog_01601).
(10) 1-(5'-Phosphoribosyl)-5-amino-4-imidazolecarboxamide => 1-(5'-Phosphoribosyl)-5-formamido-4-imidazolecarboxamide. 10-Formyltetrahydrofolate + 1-(5'-Phosphoribosyl)-5-amino-4-imidazolecarboxamide <=> Tetrahydrofolate + 1-(5'-Phosphoribosyl)-5-formamido-4-imidazolecarboxamide (R04560, EC 2.1.2.3). Catalysed by phosphoribosylaminoimidazolecarboxamide formyltransferase / IMP cyclohydrolase: purH (Asbog_01307).
(11) 1-(5'-Phosphoribosyl)-5-formamido-4-imidazolecarboxamide <=> IMP. IMP + H2O <=> 1-(5'-Phosphoribosyl)-5-formamido-4-imidazolecarboxamide (R01127, EC 3.5.4.10). Catalysed by phosphoribosylaminoimidazolecarboxamide formyltransferase / IMP cyclohydrolase: purH.

[Adenine ribonucleotide degradation, AMP => Urate (module M00958, complete in this genome)]
(1) AMP => IMP. Reaction R00181. No gene is listed for this step.
(2) IMP => Inosine. IMP + H2O <=> Inosine + Orthophosphate (R01126, EC 3.1.3.5). Catalysed by 5'/3'-nucleotidase: surE (Asbog_00851).
(3) From the substrate of step 1: AMP => Adenosine. AMP + H2O <=> Adenosine + Orthophosphate (R00183, EC 3.1.3.5). Catalysed by 5'/3'-nucleotidase: surE.
(4) Adenosine => Inosine. Adenosine + H2O <=> Inosine + Ammonia (R01560, EC 3.5.4.4). Catalysed by adenosine deaminase: Asbog_02130; purine-nucleoside/S-methyl-5'-thioadenosine phosphorylase / adenosine deaminase: Asbog_02735.
(5) Inosine <=> Hypoxanthine. Inosine + Orthophosphate <=> Hypoxanthine + alpha-D-Ribose 1-phosphate (R01863, EC 2.4.2.1). Catalysed by purine-nucleoside/S-methyl-5'-thioadenosine phosphorylase / adenosine deaminase: Asbog_02735.
(6) Hypoxanthine => Xanthine. Hypoxanthine + NAD+ + H2O <=> Xanthine + NADH + H+ (R01768, EC 1.17.1.4). Catalysed by xanthine dehydrogenase small subunit: xdhA (Asbog_02128); xanthine dehydrogenase large subunit: xdhB (Asbog_02127).
(7) Xanthine => Urate. Xanthine + NAD+ + H2O <=> Urate + NADH + H+ (R02103, EC 1.17.1.4). Catalysed by xanthine dehydrogenase small subunit: xdhA; xanthine dehydrogenase large subunit: xdhB.

[Guanine ribonucleotide biosynthesis, IMP => GDP,GTP (module M00050, complete in this genome)]
(1) IMP => Xanthosine 5'-phosphate. IMP + NAD+ + H2O <=> Xanthosine 5'-phosphate + NADH + H+ (R01130, EC 1.1.1.205). Catalysed by IMP dehydrogenase: Asbog_01216.
(2) Xanthosine 5'-phosphate => GMP. ATP + Xanthosine 5'-phosphate + Ammonia <=> AMP + Diphosphate + GMP (R01230, EC 6.3.5.2). Catalysed by GMP synthase (glutamine-hydrolysing): guaA (Asbog_01710). Alternatively: ATP + Xanthosine 5'-phosphate + L-Glutamine + H2O <=> AMP + Diphosphate + GMP + L-Glutamate (R01231, EC 6.3.5.2). Catalysed by GMP synthase (glutamine-hydrolysing): guaA.
(3) GMP <=> GDP. ATP + GMP <=> ADP + GDP (R00332, EC 2.7.4.8). Catalysed by guanylate kinase: gmk (Asbog_00366).
(4) GDP <=> GTP. ATP + GDP <=> ADP + GTP (R00330, EC 2.7.4.6). Catalysed by nucleoside-diphosphate kinase: ndk (Asbog_01748).

[Adenine ribonucleotide biosynthesis, IMP => ADP,ATP (module M00049, complete in this genome)]
(1) IMP => N6-(1,2-Dicarboxyethyl)-AMP. GTP + IMP + L-Aspartate <=> GDP + Orthophosphate + N6-(1,2-Dicarboxyethyl)-AMP (R01135, EC 6.3.4.4). Catalysed by adenylosuccinate synthase: purA (Asbog_00606).
(2) N6-(1,2-Dicarboxyethyl)-AMP => AMP. N6-(1,2-Dicarboxyethyl)-AMP <=> Fumarate + AMP (R01083, EC 4.3.2.2). Catalysed by adenylosuccinate lyase: purB.
(3) AMP <=> ADP. ATP + AMP <=> 2 ADP (R00127, EC 2.7.4.3). Catalysed by adenylate kinase: adk (Asbog_00753).
(4) ADP <=> ATP. ATP + NDP <=> ADP + Nucleoside triphosphate (R00331, EC 2.7.4.6). Catalysed by nucleoside-diphosphate kinase: ndk.

[Deoxyribonucleotide biosynthesis, ADP/GDP/CDP/UDP => dATP/dGTP/dCTP/dUTP (module M00053, complete in this genome)]
(1) ADP => dADP. dADP + Thioredoxin disulfide + H2O <=> Thioredoxin + ADP (R02017, EC 1.17.4.1). Catalysed by ribonucleoside-diphosphate reductase alpha chain: Asbog_01670, Asbog_02807; ribonucleoside-diphosphate reductase beta chain: nrdF (Asbog_01668).
(2) dADP <=> dATP. ATP + dADP <=> ADP + dATP (R01137, EC 2.7.4.6). Catalysed by nucleoside-diphosphate kinase: ndk.
(3) New starting compound: GDP => dGDP. dGDP + Thioredoxin disulfide + H2O <=> GDP + Thioredoxin (R02019, EC 1.17.4.1). Catalysed by ribonucleoside-diphosphate reductase alpha chain: Asbog_01670, Asbog_02807; ribonucleoside-diphosphate reductase beta chain: nrdF.
(4) dGDP <=> dGTP. ATP + dGDP <=> ADP + dGTP (R01857, EC 2.7.4.6). Catalysed by nucleoside-diphosphate kinase: ndk.
(5) New starting compound: CDP => dCDP. dCDP + Thioredoxin disulfide + H2O <=> Thioredoxin + CDP (R02024, EC 1.17.4.1). Catalysed by ribonucleoside-diphosphate reductase alpha chain: Asbog_01670, Asbog_02807; ribonucleoside-diphosphate reductase beta chain: nrdF.
(6) dCDP => dCTP. ATP + dCDP <=> ADP + dCTP (R02326, EC 2.7.4.6). Catalysed by nucleoside-diphosphate kinase: ndk.
(7) New starting compound: UDP => dUDP. dUDP + Thioredoxin disulfide + H2O <=> Thioredoxin + UDP (R02018, EC 1.17.4.1). Catalysed by ribonucleoside-diphosphate reductase alpha chain: Asbog_01670, Asbog_02807; ribonucleoside-diphosphate reductase beta chain: nrdF.
(8) dUDP => dUTP. ATP + dUDP <=> ADP + dUTP (R02331, EC 2.7.4.6). Catalysed by nucleoside-diphosphate kinase: ndk.

[Guanine ribonucleotide degradation, GMP => Urate (module M00959, complete in this genome)]
(1) GMP => Guanosine. GMP + H2O <=> Guanosine + Orthophosphate (R01227, EC 3.1.3.5). Catalysed by 5'/3'-nucleotidase: surE.
(2) Guanosine <=> Guanine. Guanosine + Orthophosphate <=> Guanine + alpha-D-Ribose 1-phosphate (R02147, EC 2.4.2.1). Catalysed by purine-nucleoside/S-methyl-5'-thioadenosine phosphorylase / adenosine deaminase: Asbog_02735.
(3) Guanine => Xanthine. Guanine + H2O <=> Xanthine + Ammonia (R01676, EC 3.5.4.3). Catalysed by guanine deaminase: Asbog_01049.
(4) Xanthine => Urate. Reaction R02103 (xdhA, xdhB), as in step 7 of module M00958.

[Purine degradation, xanthine => urea (module M00546, partly present)]
(1) Xanthine => Urate. Reaction R02103 (xdhA, xdhB), as in step 7 of module M00958.
(2) Urate => 5-Hydroxyisourate. Urate + NADH + H+ + Oxygen <=> 5-Hydroxyisourate + NAD+ + H2O (R09514, EC 1.14.13.113). Catalysed by FAD-dependent urate hydroxylase: Asbog_01727.
(3) 5-Hydroxyisourate => 5-Hydroxy-2-oxo-4-ureido-2,5-dihydro-1H-imidazole-5-carboxylate. 5-Hydroxyisourate + H2O <=> 5-Hydroxy-2-oxo-4-ureido-2,5-dihydro-1H-imidazole-5-carboxylate (R06601, EC 3.5.2.17). Catalysed by 5-hydroxyisourate hydrolase: Asbog_01721.
(4) 5-Hydroxy-2-oxo-4-ureido-2,5-dihydro-1H-imidazole-5-carboxylate => (S)-Allantoin. 5-Hydroxy-2-oxo-4-ureido-2,5-dihydro-1H-imidazole-5-carboxylate <=> (S)-Allantoin + CO2 (R06604, EC 4.1.1.97). Catalysed by 2-oxo-4-hydroxy-4-carboxy-5-ureidoimidazoline decarboxylase: Asbog_01722.
(5) (S)-Allantoin <=> Allantoate. (S)-Allantoin + H2O <=> Allantoate (R02425, EC 3.5.2.5). Catalysed by allantoinase: Asbog_01723.
(6) Allantoate <=> Urea. Reaction R02422. No gene is listed for this step.

[Further reactions]
D-Ribose 5-phosphate => 5-Phospho-alpha-D-ribose 1-diphosphate. ATP + D-Ribose 5-phosphate <=> AMP + 5-Phospho-alpha-D-ribose 1-diphosphate (R01049, EC 2.7.6.1). Catalysed by ribose-phosphate pyrophosphokinase: Asbog_02732.
1-(5'-Phosphoribosyl)-5-amino-4-imidazolecarboxamide <=> 5-Amino-4-imidazolecarboxyamide. 1-(5'-Phosphoribosyl)-5-amino-4-imidazolecarboxamide + Diphosphate <=> 5-Amino-4-imidazolecarboxyamide + 5-Phospho-alpha-D-ribose 1-diphosphate (R04378, EC 2.4.2.7). Catalysed by adenine phosphoribosyltransferase: apt (Asbog_00525).
AMP => Adenine. AMP + H2O <=> Adenine + D-Ribose 5-phosphate (R00182, EC 3.2.2.4). Catalysed by AMP nucleosidase: Asbog_01843.
Adenine => Hypoxanthine. Adenine + H2O <=> Hypoxanthine + Ammonia (R01244, EC 3.5.4.2). Catalysed by adenine deaminase: ade (Asbog_02119).
dAMP <=> dADP. ATP + dAMP <=> ADP + dADP (R01547, EC 2.7.4.3). Catalysed by adenylate kinase: adk.
dAMP <=> Deoxyadenosine. dAMP + H2O <=> Deoxyadenosine + Orthophosphate (R02088, EC 3.1.3.5). Catalysed by 5'/3'-nucleotidase: surE.
Deoxyadenosine => Deoxyinosine. Deoxyadenosine + H2O <=> Deoxyinosine + Ammonia (R02556, EC 3.5.4.4). Catalysed by adenosine deaminase: Asbog_02130.
AMP <=> Adenine. AMP + Diphosphate <=> Adenine + 5-Phospho-alpha-D-ribose 1-diphosphate (R00190, EC 2.4.2.7). Catalysed by adenine phosphoribosyltransferase: apt.
Adenosine <=> Adenine. Adenosine + Orthophosphate <=> Adenine + alpha-D-Ribose 1-phosphate (R01561, EC 2.4.2.1). Catalysed by purine-nucleoside/S-methyl-5'-thioadenosine phosphorylase / adenosine deaminase: Asbog_02735.
Xanthine => Xanthosine 5'-phosphate. Xanthosine 5'-phosphate + Diphosphate <=> Xanthine + 5-Phospho-alpha-D-ribose 1-diphosphate (R02142, EC 2.4.2.22). Catalysed by xanthine phosphoribosyltransferase: Asbog_00998.
Xanthosine 5'-phosphate => Xanthosine. Xanthosine 5'-phosphate + H2O <=> Xanthosine + Orthophosphate (R02719, EC 3.1.3.5). Catalysed by 5'/3'-nucleotidase: surE.
Allantoate => (S)-Ureidoglycine. Allantoate + H2O <=> (S)-Ureidoglycine + Ammonia + CO2 (R02423, EC 3.5.3.9). Catalysed by allantoate deiminase: Asbog_02826.
Oxamate => Oxalate + Ammonia. Oxamate + H2O <=> Oxalate + Ammonia (R11617, EC 3.5.1.126). Catalysed by oxamate amidohydrolase: Asbog_01724.
(S)-Ureidoglycine => Glycine + Oxalureate. (S)-Ureidoglycine + Glyoxylate <=> Glycine + Oxalureate (R10908, EC 2.6.1.112). Catalysed by (S)-ureidoglycine---glyoxylate transaminase: Asbog_02827.
ATP => AMP. ATP + H2O <=> AMP + Diphosphate (R00087, EC 3.6.1.9). Catalysed by nucleoside triphosphate diphosphatase: mazG (Asbog_00598).
ATP => 3',5'-Cyclic AMP. ATP <=> 3',5'-Cyclic AMP + Diphosphate (R00089, EC 4.6.1.1). Catalysed by adenylate cyclase: Asbog_00911.
3',5'-Cyclic AMP => AMP. 3',5'-Cyclic AMP + H2O <=> AMP (R00191, EC 3.1.4.17, 3.1.4.53). Catalysed by 3',5'-cyclic-nucleotide phosphodiesterase: Asbog_00307; 3',5'-cyclic-AMP phosphodiesterase: Asbog_00586.
Guanine => GMP. GMP + Diphosphate <=> Guanine + 5-Phospho-alpha-D-ribose 1-diphosphate (R01229, EC 2.4.2.22). Catalysed by xanthine phosphoribosyltransferase: Asbog_00998.
dGTP => dGMP. dGTP + H2O <=> dGMP + Diphosphate (R01855, EC 3.6.1.-). Catalysed by XTP/dITP diphosphohydrolase: Asbog_02475.
dGMP <=> Deoxyguanosine. dGMP + H2O <=> Deoxyguanosine + Orthophosphate (R01968, EC 3.1.3.5). Catalysed by 5'/3'-nucleotidase: surE.
dGMP <=> dGDP. ATP + dGMP <=> ADP + dGDP (R02090, EC 2.7.4.8). Catalysed by guanylate kinase: gmk.
N6-Succino-2-amino-2'-deoxyadenylate => dZMP. N6-Succino-2-amino-2'-deoxyadenylate <=> dZMP + Fumarate (R12851, EC 4.3.2.2). Catalysed by adenylosuccinate lyase: purB.
dZMP => dZDP. dZMP + ATP <=> dZDP + ADP (R12852, EC 2.7.4.8). Catalysed by guanylate kinase: gmk.
dZDP => dZTP. dZDP + ATP <=> dZTP + ADP (R12853, EC 2.7.4.6). Catalysed by nucleoside-diphosphate kinase: ndk.
dGTP => Deoxyguanosine. dGTP + H2O <=> Deoxyguanosine + Triphosphate (R01856, EC 3.1.5.1). Catalysed by dGTPase: Asbog_00857.
GTP => GMP. GTP + H2O <=> GMP + Diphosphate (R00426, EC 3.6.1.9). Catalysed by nucleoside triphosphate diphosphatase: mazG.
GTP => Guanosine 3'-diphosphate 5'-triphosphate. ATP + GTP <=> AMP + Guanosine 3'-diphosphate 5'-triphosphate (R00429, EC 2.7.6.5). Catalysed by GTP diphosphokinase / guanosine-3',5'-bis(diphosphate) 3'-diphosphatase: Asbog_01896.
Guanosine 3'-diphosphate 5'-triphosphate <=> Guanosine 3',5'-bis(diphosphate). Guanosine 3'-diphosphate 5'-triphosphate + H2O <=> Guanosine 3',5'-bis(diphosphate) + Orthophosphate (R03409, EC 3.6.1.11, 3.6.1.40). Catalysed by exopolyphosphatase / guanosine-5'-triphosphate,3'-diphosphate pyrophosphatase: Asbog_01735, Asbog_01626.
Guanosine 3',5'-bis(diphosphate) <=> GDP. Guanosine 3',5'-bis(diphosphate) + H2O <=> GDP + Diphosphate (R00336, EC 3.1.7.2). Catalysed by GTP diphosphokinase / guanosine-3',5'-bis(diphosphate) 3'-diphosphatase: Asbog_01896.
GTP => 3',5'-Cyclic GMP. GTP <=> 3',5'-Cyclic GMP + Diphosphate (R00434, EC 4.6.1.1). Catalysed by adenylate cyclase: Asbog_00911.
3',5'-Cyclic GMP => GMP. 3',5'-Cyclic GMP + H2O <=> GMP (R01234, EC 3.1.4.17). Catalysed by 3',5'-cyclic-nucleotide phosphodiesterase: Asbog_00307.
IDP <=> ITP. ATP + IDP <=> ADP + ITP (R00722, EC 2.7.4.6). Catalysed by nucleoside-diphosphate kinase: ndk.
ITP => IMP. ITP + H2O <=> IMP + Diphosphate (R00720, EC 3.6.1.66). Catalysed by XTP/dITP diphosphohydrolase: Asbog_02475; nucleoside triphosphate diphosphatase: mazG.
ADP-ribose => alpha-D-Ribose 1-phosphate. ADP-ribose + H2O <=> alpha-D-Ribose 1-phosphate + AMP (R01885, EC 3.6.1.21). Catalysed by ADP-sugar diphosphatase: Asbog_00793.
alpha-D-Ribose 1-phosphate <=> D-Ribose 5-phosphate (R01057, EC 5.4.2.2). Catalysed by phosphoglucomutase: pgm (Asbog_00139).
XTP => Xanthosine 5'-phosphate. XTP + H2O <=> Xanthosine 5'-phosphate + Diphosphate (R02720, EC 3.6.1.66). Catalysed by XTP/dITP diphosphohydrolase: Asbog_02475.
dIDP <=> dITP. ATP + dIDP <=> ADP + dITP (R03530, EC 2.7.4.6). Catalysed by nucleoside-diphosphate kinase: ndk.
dITP => 2'-Deoxyinosine 5'-phosphate. dITP + H2O <=> 2'-Deoxyinosine 5'-phosphate + Diphosphate (R03531, EC 3.6.1.66). Catalysed by XTP/dITP diphosphohydrolase: Asbog_02475.
2',3'-Cyclic AMP => 3'-AMP. 2',3'-Cyclic AMP + H2O <=> 3'-AMP (R03537, EC 3.1.4.16). Catalysed by 2',3'-cyclic-nucleotide 2'-phosphodiesterase: Asbog_02569.
3'-AMP => Adenosine. 3'-AMP + H2O <=> Adenosine + Orthophosphate (R01562, EC 3.1.3.6). Catalysed by 5'/3'-nucleotidase: surE.
2',3'-Cyclic GMP => Guanosine 3'-phosphate. 2',3'-Cyclic GMP + H2O <=> Guanosine 3'-phosphate (R05135, EC 3.1.4.16). Catalysed by 2',3'-cyclic-nucleotide 2'-phosphodiesterase: Asbog_02569.
Guanosine 3'-phosphate => Guanosine. Guanosine 3'-phosphate + H2O <=> Guanosine + Orthophosphate (R02148, EC 3.1.3.6). Catalysed by 5'/3'-nucleotidase: surE.
Sulfate => Adenylyl sulfate. ATP + Sulfate <=> Diphosphate + Adenylyl sulfate (R00529, EC 2.7.7.4). Catalysed by bifunctional enzyme CysN/CysC: apsK (Asbog_02141); sulfate adenylyltransferase subunit 2: Asbog_02142.
Adenylyl sulfate => 3'-Phosphoadenylyl sulfate. ATP + Adenylyl sulfate <=> ADP + 3'-Phosphoadenylyl sulfate (R00509, EC 2.7.1.25). Catalysed by bifunctional enzyme CysN/CysC: apsK.

[Modules complete in this genome]
De novo purine biosynthesis, PRPP + glutamine => IMP (M00048)
Adenine ribonucleotide biosynthesis, IMP => ADP,ATP (M00049)
Guanine ribonucleotide biosynthesis, IMP => GDP,GTP (M00050)
Deoxyribonucleotide biosynthesis, ADP/GDP/CDP/UDP => dATP/dGTP/dCTP/dUTP (M00053)
PRPP biosynthesis, ribose-5P => PRPP (M00005)
Guanine ribonucleotide degradation, GMP => Urate (M00959)
Adenine ribonucleotide degradation, AMP => Urate (M00958)
